Organism: Chenopodium quinoa
Source: MapMan bin assignment (PLAZA 5.0)

Genes assigned to this bin (2):
- LOC110721564 (60S ribosomal protein L7a-2-like)
- LOC110720477 (60S ribosomal protein L7a-2)

MapMan bin: Protein biosynthesis > ribosome biogenesis > large ribosomal subunit (LSU) > LSU proteome > component RPL7a
Identifier: 17.1.2.1.6
Parent bin: Protein biosynthesis > ribosome biogenesis > large ribosomal subunit (LSU) > LSU proteome
